Pentose and glucuronate interconversions in Odoribacter laneus YIT 12061
Subsystem of AGORA2 Odoribacter laneus YIT 12061, a genome-scale metabolic model of Odoribacter laneus YIT 12061, version 2.01. It holds 12 reactions and 17 genes.
Reactions are grouped by the subsystem they have in other AGORA2 strains.

reaction | equation | compartment | EC | gene rule | PMID
A5PISO: arabinose-5-phosphate isomerase | D-ribulose 5-phosphate(2-) <=> D-Arabinose 5-phosphate | cytoplasm | 5.3.1.13 | g.27487.CDS.1500 or g.27487.CDS.1077 | -
ARAI: L-arabinose isomerase | L-arabinose <=> L-Ribulose | cytoplasm | 5.3.1.4 | g.27487.CDS.2133 | -
GUI1: glucuronate isomerase (D-glucuronate) | D-glucuronate <=> D-Fructuronate | cytoplasm | 5.3.1.12 | g.27487.CDS.1398 | -
MANAO: Mannonate oxidoreductase | D-Mannonate + NAD+ <=> D-Fructuronate + H+ + NADH | cytoplasm | 1.1.1.57 | g.27487.CDS.1183 | -
GUI2: glucuronate isomerase (D-galacturonate) | D-Galacturonate <=> D-Tagaturonate | cytoplasm | 5.3.1.12 | g.27487.CDS.1398 | -
MNNH: D-mannonate hydrolyase | D-Mannonate => 2-Dehydro-3-deoxy-D-gluconate + H2O | cytoplasm | 4.2.1.8 | g.27487.CDS.1309 | -
DDGLK: 2-dehydro-3-deoxygluconokinase | 2-Dehydro-3-deoxy-D-gluconate + ATP => 2-Dehydro-3-deoxy-D-gluconate 6-phosphate + ADP + H+ | cytoplasm | 2.7.1.178, 2.7.1.45 | 742817.3.peg.1712 | -
PRKIN: ATP:D-ribulose-5-phosphate 1-phosphotransferase | ATP + D-ribulose 5-phosphate(2-) <=> ADP + H+ + D-Ribulose 1,5-bisphosphate | cytoplasm | 2.7.1.19 | g.27487.CDS.2110 | -
RB5PE: L-ribulose-5-phosphate 3-epimerase | L-Ribulose 5-phosphate <=> L-Xylulose 5-phosphate | cytoplasm | - | 742817.3.1194_38.peg | -
RBP4E: L-ribulose-phosphate 4-epimerase | L-Ribulose 5-phosphate <=> D-xylulose 5-phosphate(2-) | cytoplasm | 5.1.3.4 | g.27487.CDS.1157 | -
UDPGDr: UDPglucoseNAD+ oxidoreductase | H2O + 2 NAD+ + UDPglucose <=> 3 H+ + 2 NADH + UDP-D-glucuronate | cytoplasm | 1.1.1.22 | g.27487.CDS.706 or g.27487.CDS.4 or g.27487.CDS.1804 or g.27487.CDS.1250 or g.27487.CDS.3081 or g.27487.CDS.3121 | -
XYLI1: xylose isomerase | aldehydo-D-xylose <=> D-xylulose | cytoplasm | 5.3.1.5 | g.27487.CDS.389 | -